A KEGG organism pathway
Organism: Escherichia ruysiae (Prokaryotes > Bacteria > Enterobacteria > Escherichia)
The steps and any description are KEGG's general ones. This genome's genes are matched to them by orthology.

Reaction sequence 1:
(1) Nitrate => Nitrite. Nitrite + Acceptor + H2O <=> Nitrate + Reduced acceptor (R00798, EC 1.7.99.-). Catalysed by nitrate reductase / nitrite oxidoreductase, alpha subunit: OSH18_01425, narZ (OSH18_02340); nitrate reductase / nitrite oxidoreductase, beta subunit: narH (OSH18_01430), narH (OSH18_02335); nitrate reductase gamma subunit: narI (OSH18_01440), narI (OSH18_02325); nitrate reductase (cytochrome): napA (OSH18_20265); nitrate reductase (cytochrome), electron transfer subunit: napB (OSH18_20280). Alternatively: Nitrate + Hydroquinone <=> Nitrite + Quinone + H2O (R09497, EC 1.7.5.1). Catalysed by nitrate reductase / nitrite oxidoreductase, alpha subunit: OSH18_01425, narZ; nitrate reductase / nitrite oxidoreductase, beta subunit: narH; nitrate reductase gamma subunit: narI. Alternatively: 2 Ferrocytochrome + Nitrate <=> 2 Ferricytochrome + Nitrite + H2O (R03071, EC 1.9.6.1). Catalysed by nitrate reductase (cytochrome): napA.
(2) Nitrite => Ammonia. Ammonia + 3 NAD+ + 2 H2O <=> Nitrite + 3 NADH + 3 H+ (R00787, EC 1.7.1.15). Catalysed by nitrite reductase (NADH) large subunit: nirB (OSH18_10985); nitrite reductase (NADH) small subunit: nirD (OSH18_10990). Alternatively: Ammonia + 2 H2O + 6 Ferricytochrome c <=> Nitrite + 6 Ferrocytochrome c + 6 H+ (R05712, EC 1.7.2.2). Catalysed by nitrite reductase (cytochrome c-552): nrfA (OSH18_14790).

Further reactions:
* Carbamoyl phosphate => Carbamate. ATP + Carbamate <=> ADP + Carbamoyl phosphate (R01395, EC 2.7.2.2). Catalysed by carbamate kinase: arcC (OSH18_17445), OSH18_06870, OSH18_07795.
* Ammonia => L-Glutamine. ATP + L-Glutamate + Ammonia <=> ADP + Orthophosphate + L-Glutamine (R00253, EC 6.3.1.2). Catalysed by glutamine synthetase: glnA (OSH18_12275).
* L-Glutamate <=> Ammonia. L-Glutamate + NADP+ + H2O <=> 2-Oxoglutarate + Ammonia + NADPH + H+ (R00248, EC 1.4.1.13, 1.4.1.4). Catalysed by glutamate dehydrogenase (NADP+): gdhA (OSH18_03530); glutamate synthase (NADPH) large chain: gltB (OSH18_10210); glutamate synthase (NADPH) small chain: gltD (OSH18_10215).
* L-Glutamine => L-Glutamate. 2 L-Glutamate + NADP+ <=> L-Glutamine + 2-Oxoglutarate + NADPH + H+ (R00114, EC 1.4.1.13). Catalysed by glutamate synthase (NADPH) large chain: gltB; glutamate synthase (NADPH) small chain: gltD.
* CO2 => HCO3-. HCO3- + H+ <=> CO2 + H2O (R10092, EC 4.2.1.1). Catalysed by carbonic anhydrase: can (OSH18_09000).
* HCO3- + Cyanate => Carbamate. Cyanate + H+ + HCO3- <=> CO2 + Carbamate (R03546, EC 4.2.1.104). Catalysed by cyanate lyase: cynS (OSH18_07700).
* Hydroxylamine => Ammonia. Ammonia + NAD+ + H2O <=> Hydroxylamine + NADH + H+ (R00143, EC 1.7.99.1). Catalysed by hydroxylamine reductase: hcp (OSH18_05325).

Other genes on the map:
* narK (OSH18_01420): nitrate transporter NarK [K02575]
* narU (OSH18_02345): nitrate/nitrite transporter NarU [K02575]

This pathway is Nitrogen metabolism - Escherichia ruysiae.
KEGG pathway eruy00910
Class: Metabolism > Energy metabolism

Modules complete in this genome:
* Dissimilatory nitrate reduction, nitrate => ammonia (M00530)
